A KEGG organism pathway
Organism: Vitreoscilla stercoraria (Prokaryotes > Bacteria > Betaproteobacteria > Vitreoscilla)
Genes are placed on KEGG's reference pathway by orthology. The organism may not use every step.

[Genes]
  dnaQ (LVJ81_02085): DNA polymerase III subunit epsilon [K02342; EC 2.7.7.7]
  LVJ81_10275: DNA polymerase III subunit epsilon [K02342; EC 2.7.7.7]
  dnaE (LVJ81_12160): DNA polymerase III subunit alpha [K02337; EC 2.7.7.7]
  dnaX (LVJ81_08390): DNA polymerase III subunit gamma/tau [K02343; EC 2.7.7.7]
  holB (LVJ81_01825): DNA polymerase III subunit delta' [K02341; EC 2.7.7.7]
  holA (LVJ81_08655): DNA polymerase III subunit delta [K02340; EC 2.7.7.7]
  dnaN (LVJ81_02425): DNA polymerase III subunit beta [K02338; EC 2.7.7.7]
  dnaB (LVJ81_09840): replicative DNA helicase [K02314; EC 5.6.2.3]
  dnaG (LVJ81_04715): DNA primase [K02316; EC 2.7.7.101]
  ssb (LVJ81_03035): single-stranded DNA-binding protein [K03111]
  rnhA (LVJ81_08860): ribonuclease HI [K03469; EC 3.1.26.4]
  rnhB (LVJ81_10985): ribonuclease HII [K03470; EC 3.1.26.4]
  polA (LVJ81_00670): DNA polymerase I [K02335; EC 2.7.7.7]
  ligA (LVJ81_00480): NAD-dependent DNA ligase LigA [K01972; EC 6.5.1.2]

This pathway is DNA replication - Vitreoscilla stercoraria.
KEGG pathway vst03030
Class: Genetic Information Processing > Replication and repair
